2572089.3 (emmamglass/Bacterial_Pathogens_GENRE_Database): Histidine metabolism
Organism: TM7 phylum sp. oral taxon 952
4 reactions.
The model file names no subsystems; reactions are grouped by the subsystem or pathway that their identifiers have in BiGG, VMH, KEGG or MetaCyc, so a group may be only a fragment of its pathway.

1. D-erythro-1-(Imidazol-4-yl)glycerol 3-phosphate hydro-lyase (rxn30708_c), EC 4.2.1.19
   D-erythro-imidazol-glycerol-phosphate => H2O + imidazole acetol-phosphate  (cytosol)

2. 1-(5-phospho-D-ribosyl)-AMP 1,6-hydrolase (rxn02835_c), EC 3.5.4.19
   H2O + Phosphoribosyl-AMP <=> phosphoribosylformiminoaicar-phosphate  (cytosol)

3. N-(5'-Phospho-D-Ribosylformimino)-5-Amino-1- (5''-Phospho-D-Ribosyl)-4-Imidazolecarboxamide Ketol-Isomerase (rxn03175_c), EC 5.3.1.16
   phosphoribosylformiminoaicar-phosphate <=> phosphoribulosylformimino-AICAR-phosphate  (cytosol)

4. L-Histidine Carboxy-Lyase (Histamine-Forming) (rxn00866_c), EC 4.1.1.22, 4.1.1.28
   H+ + L-Histidine => Histamine + CO2  (cytosol)